One subsystem of 13616 (GEMsforTrophicLevels), a genome-scale metabolic model of Monodelphis domestica: 59 reactions and 45 genes.

- arachidonate + O2 -> 12(R)-HPETE in the cytosol. HMR_8545 (EC 1.13.11.-), encoded by ALOX12B.
- (13E)-11alpha-hydroxy-9,15-dioxoprost-13-enoate + H+ + NADPH <-> NADP+ + prostaglandin E1 in the cytosol. HMR_8546, encoded by LOC100026196 or DHRS4 or LOC103103279 or LOC100011195 or ENSMODG00000021047 or ENSMODG00000025396 or ENSMODG00000045811 or ENSMODG00000050855.
- H2O + leukotriene C4 <-> glycine + leukotriene F4 in the cytosol. HMR_8547, no gene assigned.
- H2O + LTD4 <-> glycine + leukotriene E4 in the cytosol. HMR_8552, no gene assigned.
- H2O + leukotriene F4 <-> glutamate + leukotriene E4 in the cytosol. HMR_8549, no gene assigned.
- GSH + leukotriene A4 -> leukotriene C4 in the endoplasmic reticulum. HMR_8550 (EC 4.4.1.20), encoded by LTC4S.
- H2O + leukotriene C4 <-> glutamate + LTD4 in the endoplasmic reticulum. HMR_8548 (EC 2.3.2.2), encoded by GGT5 or GGT7 or ENSMODG00000006898 or LOC100022333.
- arachidonate + H+ + NADPH + O2 -> 12-hydroxy-arachidonate + H2O + NADP+ in the endoplasmic reticulum. HMR_8554 (EC 1.14.14.1), encoded by CYPIIF2.
- arachidonate + H+ + NADPH + O2 -> 18-hydroxy-arachidonate + H2O + NADP+ in the endoplasmic reticulum. HMR_8555 (EC 1.14.14.1), encoded by LOC100013359 or LOC100013399 or LOC100011399 or LOC100013446 or LOC100013494.
- arachidonate + H+ + NADPH + 2 O2 -> H2O + NADP+ + prostaglandin H2 in the cytosol. HMR_8557 (EC 1.14.99.1), encoded by PTGS2 or ENSMODG00000019692 or LOC100016779.
- arachidonate + H+ + NADPH + 2 O2 -> H2O + NADP+ + prostaglandin H2 in the endoplasmic reticulum. HMR_8558 (EC 1.14.99.1), encoded by PTGS2 or ENSMODG00000019692 or LOC100016779.
- prostaglandin D2 <-> prostaglandin H2 in the endoplasmic reticulum. HMR_8559 (EC 5.3.99.2), encoded by HPGDS or ENSMODG00000038827.
- prostaglandin E2 <-> prostaglandin H2 in the endoplasmic reticulum. HMR_8560 (EC 5.3.99.3), encoded by ENSMODG00000005748 or PTGES or PTGES3.
- 20-OH-LTB4 + O2 -> 20-COOH-LTB4 + H+ + H2O in the endoplasmic reticulum. HMR_8561, no gene assigned.
- 20-OH-LTB4 + NADPH + 1.5 O2 -> 20-COOH-LTB4 + 2 H2O + NADP+ in the endoplasmic reticulum. Cytochrome P450 Leukotriene B4, no gene assigned. PMID 11160764, 2172735, 3001504.
- H2O + 1-lyso-2-arachidonoyl-phosphatidate <-> Pi + 2-arachidonoylglycerol in the Golgi apparatus. Phosphatidate Phosphatase (EC 3.1.3.4), encoded by PLPP3. PMID 11641243.
- H2O + 1-lyso-2-arachidonoyl-phosphatidate <-> Pi + 2-arachidonoylglycerol in the endoplasmic reticulum. Phosphatidate Phosphatase (EC 3.1.3.4), encoded by PLPP3. PMID 11641243.
- O2 + 2-arachidonoylglycerol -> 12-hydroperoxyeicosatetraenoate-glyceryl-ester in the endoplasmic reticulum. Prostaglandin-Endoperoxide Synthase (EC 1.14.99.1), encoded by PTGS2 or ENSMODG00000019692 or LOC100016779. PMID 12244105.
- prostaglandin E2 <-> H2O + prostaglandin A2 in the mitochondria. RE2078, no gene assigned. PMID 10200320, 234423.
- GSH + prostaglandin A2 <-> S-(PGA2)-glutathione in the mitochondria. Glutathione Transferase (EC 2.5.1.18), encoded by LOC103105104 or GSTZ1 or MGST1. PMID 9755286.
- 6,7-dihydro-5-oxo-12-epi-LTB4 + ATP + CoA <-> 5-oxo-12(R)-hydroxy-eicosa-(8E,10E,14Z)-trienoyl-CoA + AMP + PPi in the mitochondria. Long-Chain-Fatty-Acid- Coenzyme A Ligase (EC 6.2.1.3), encoded by ACSL1 or ACSL5 or ACSL4 or ACSL3. PMID 9784915.
- 6,7-dihydro-5-oxo-12-epi-LTB4 + ATP + CoA <-> 5-oxo-12(R)-hydroxy-eicosa-(8E,10E,14Z)-trienoyl-CoA + AMP + PPi in the endoplasmic reticulum. Long-Chain-Fatty-Acid- Coenzyme A Ligase (EC 6.2.1.3), encoded by SLC27A2 or ACSL1 or ACSL5 or ACSL4 or ACSL3. PMID 9784915.
- 6,7-dihydro-5-oxo-12-epi-LTB4 + ATP + CoA <-> 5-oxo-12(R)-hydroxy-eicosa-(8E,10E,14Z)-trienoyl-CoA + AMP + PPi in the peroxisome. Long-Chain-Fatty-Acid- Coenzyme A Ligase (EC 6.2.1.3), encoded by SLC27A2 or ACSL1 or ACSL5 or ACSL4 or ACSL3. PMID 9784915.
- NAD+ + 3(S),12(R)-dihydroxy-5-oxo-eicosa-(8E,10E,14Z)-trienoyl-CoA <-> H+ + NADH + 3,5-dioxo-12(R)-hydroxy-eicosa-(8E,10E,14Z)-trienoyl-CoA in the cytosol. 3-Hydroxyacyl Coenzyme A Dehydrogenase (EC 1.1.1.35), encoded by HSD17B10. PMID 7649996.
- H2O + 3-oxo-10(R)-hydroxy-octadeca-(6E,8E,12Z)-trienoyl-CoA <-> 3-oxo-10(R)-hydroxy-octadeca-(6E,8E,12Z)-trienoate + CoA + H+ in the cytosol. Palmitoyl Coenzyme A Hydrolase (EC 3.1.2.2), encoded by LOC100024487 or LOC100023136. PMID 11673457.
- NAD+ + 3(S),12(S)-dihydroxy-5-oxo-eicosa-(8E,10E,14Z)-trienoyl-CoA <-> H+ + NADH + 3,5-dioxo-12(S)-hydroxy-eicosa-(8E,10E,14Z)-trienoyl-CoA in the cytosol. 3-Hydroxyacyl Coenzyme A Dehydrogenase (EC 1.1.1.35), encoded by HSD17B10. PMID 7649996.
- H2O + 3-oxo-10(S)-hydroxy-octadeca-(6E,8E,12Z)-trienoyl-CoA <-> 3-oxo-10(S)-hydroxy-octadeca-(6E,8E,12Z)-trienoate + CoA + H+ in the cytosol. Palmitoyl Coenzyme A Hydrolase (EC 3.1.2.2), encoded by LOC100024487 or LOC100023136. PMID 11673457.
- prostaglandin J2 <-> delta-12-prostaglandin J2 in the mitochondria. RE3421 (EC 1.5.1.29), no gene assigned. PMID 11786541, 8521498.
- GSH + delta-12-prostaglandin J2 <-> S-(9-deoxy-delta9,12-PGD2)-glutathione in the mitochondria. Glutathione Transferase (EC 2.5.1.18), encoded by LOC103105104 or GSTZ1 or MGST1. PMID 9755286.
- prostaglandin J2 <-> delta-12-prostaglandin J2 in the endoplasmic reticulum. RE3421, no gene assigned. PMID 11786541, 8521498.
- delta-12-prostaglandin J2 + GSH <-> S-(9-deoxy-delta9,12-PGD2)-glutathione in the endoplasmic reticulum. Glutathione Transferase (EC 2.5.1.18), encoded by MGST3 or MGST1 or MGST2. PMID 9755286.
- 10,11-dihydro-12-epi-LTB4 + H+ + NADPH + O2 -> 20-OH-10,11-dihydro-LTB4 + H2O + NADP+ in the cytosol. Leukotriene-B4 20-Monooxygenase (EC 1.14.13.30), no gene assigned. PMID 8244977, 9862787.
- H+ + NADPH + O2 + 10,11-dihydro-12-epi-LTB4 -> 20-OH-10,11-dihydro-LTB4 + H2O + NADP+ in the endoplasmic reticulum. Leukotriene-B4 20-Monooxygenase (EC 1.14.13.30), encoded by CYP4F22. PMID 8244977, 9862787.
- H2O + 3(S),10(R)-OH-octadeca-6-trans-4,12-cis-trienoyl-CoA <-> CoA + H+ + 3(S),10(R)-OH-octadeca-6-trans-4,12-cis-trienoate in the cytosol. Palmitoyl Coenzyme A Hydrolase (EC 3.1.2.2), encoded by LOC100024487 or LOC100023136. PMID 11673457.
- 10,11-dihydro-12-epi-LTB4 + ATP + CoA <-> 10,11-dihydro-LTB4-CoA + AMP + PPi in the mitochondria. Long-Chain-Fatty-Acid- Coenzyme A Ligase (EC 6.2.1.3), encoded by ACSL1 or ACSL5 or ACSL4 or ACSL3. PMID 9784915.
- ATP + CoA + 10,11-dihydro-12-epi-LTB4 <-> 10,11-dihydro-LTB4-CoA + AMP + PPi in the endoplasmic reticulum. Long-Chain-Fatty-Acid- Coenzyme A Ligase (EC 6.2.1.3), encoded by SLC27A2 or ACSL1 or ACSL5 or ACSL4 or ACSL3. PMID 9784915.
- 10,11-dihydro-12-epi-LTB4 + ATP + CoA <-> 10,11-dihydro-LTB4-CoA + AMP + PPi in the peroxisome. Long-Chain-Fatty-Acid- Coenzyme A Ligase (EC 6.2.1.3), encoded by SLC27A2 or ACSL1 or ACSL5 or ACSL4 or ACSL3. PMID 9784915.
- NAD+ + 3(S),5(S),12(R)-trihydroxy-eicosa-8-trans-6,14-cis-trienoyl-CoA <-> H+ + NADH + 3-oxo-5(S),12(R)-dihydroxy-eicosa-8-trans-6,14-cis-trienoyl-CoA in the cytosol. 3-Hydroxyacyl Coenzyme A Dehydrogenase (EC 1.1.1.35), encoded by HSD17B10. PMID 11368003, 9862787.
- 3 arachidonate + 5 H+ + 5 O2- -> 3 9-peroxy-(5Z,7E,11Z,14Z)-eicosatetraenoate + 4 H2O in the cytosol. RE3449C, no gene assigned. PMID 2123555.
- 3 arachidonate + 5 H+ + 5 O2- -> 3 12-peroxy-(5Z,8Z,10E,14Z)-eicosatetraenoate + 4 H2O in the cytosol. RE3452C, no gene assigned. PMID 2123555.
- 4 arachidonate + 5 O2 -> 4 8-peroxy-(5Z,9E,11Z,14Z)-eicosatetraenoate + 2 H2O in the cytosol. RE3455C, no gene assigned. PMID 2123555.
- 3 arachidonate + 5 H+ + 5 O2- -> 3 11-peroxy-(5Z,8Z,12E,14Z)-eicosatetraenoate + 4 H2O in the cytosol. RE3458C, no gene assigned. PMID 2123555.
- 15(S)-HPETE <-> 15(S)-HEPE + H2O in the cytosol. RE3490 (EC 3.1.2.2), no gene assigned. PMID 11034610.
- O2 + (18R)-HEPE -> H2O + 5,6-epoxy,(18R)-HEPE in the nucleus. Arachidonate 5-Lipoxygenase (EC 1.13.11.34), encoded by ALOX5. PMID 11034610.
- GSH + 9-deoxy-delta12-PGD2 <-> S-(9-deoxy-delta12-PGD2)-glutathione in the mitochondria. Glutathione Transferase (EC 2.5.1.18), encoded by LOC103105104 or GSTZ1 or MGST1. PMID 9755286.
- GSH + prostaglandin J2 <-> S-(PGJ2)-glutathione in the mitochondria. Glutathione Transferase (EC 2.5.1.18), encoded by LOC103105104 or GSTZ1 or MGST1. PMID 9755286.
- GSH + prostaglandin J2 <-> S-(PGJ2)-glutathione in the endoplasmic reticulum. Glutathione Transferase (EC 2.5.1.18), encoded by MGST3 or MGST1 or MGST2. PMID 9755286.
- 2 H+ + prostaglandin D2 <-> H2O + 9-deoxy-delta12-PGD2 in the endoplasmic reticulum. RE3535 (EC 1.13.11.34), no gene assigned. PMID 9755286.
- GSH + 9-deoxy-delta12-PGD2 <-> S-(9-deoxy-delta12-PGD2)-glutathione in the endoplasmic reticulum. Glutathione Transferase (EC 2.5.1.18), encoded by MGST3 or MGST1 or MGST2. PMID 9755286.
- GSH + prostaglandin A2 <-> S-(PGA2)-glutathione in the endoplasmic reticulum. Glutathione Transferase (EC 2.5.1.18), encoded by MGST3 or MGST1 or MGST2. PMID 9755286.
- GSH + prostaglandin A1 <-> S-(PGA1)-glutathione in the mitochondria. Glutathione Transferase (EC 2.5.1.18), encoded by LOC103105104 or GSTZ1 or MGST1. PMID 9755286.
- GSH + prostaglandin A1 <-> S-(PGA1)-glutathione in the endoplasmic reticulum. Glutathione Transferase (EC 2.5.1.18), encoded by MGST3 or MGST1 or MGST2. PMID 9755286.
- H2O + 18-CoA-18-oxo-dinor-LTB4 <-> CoA + H+ + omega-carboxy-trinor-LTB4 in the cytosol. Palmitoyl Coenzyme A Hydrolase (EC 3.1.2.2), encoded by LOC100024487 or LOC100023136. PMID 11673457.
- NAD+ + 20-CoA-20-oxo-18r-hydroxy-LTB4 <-> H+ + NADH + 18,20-dioxo-20-CoA-LTB4 in the cytosol. 3-Hydroxyacyl Coenzyme A Dehydrogenase (EC 1.1.1.35), encoded by HSD17B10. PMID 12054595.
- prostaglandin H1 <-> prostaglandin E1 in the nucleus. Prostaglandin-E Synthase (EC 5.3.99.3), encoded by PTGES3. PMID 9115911, 9732298.
- H+ + NADPH + 12-oxo-20-carboxy-LTB4 <-> NADP+ + 12-oxo-10,11-dihydro-20-COOH-LTB4 in the mitochondria. Carbonyl Reductase (NADPH) (EC 1.1.1.184), encoded by DHRS4. PMID 8244977, 9862787.
- H+ + NADPH + 12-oxo-20-carboxy-LTB4 <-> NADP+ + 12-oxo-10,11-dihydro-20-COOH-LTB4 in the peroxisome. Carbonyl Reductase (NADPH) (EC 1.1.1.184), encoded by DHRS4. PMID 8244977, 9862787.
- NAD+ + prostaglandin F2alpha <-> H+ + NADH + 15-Keto-Prostaglandin F2A in the cytosol. Formation of 15-Keto-Prostaglandin F2A (EC 1.1.1.141, 1.1.1.196), encoded by HPGD. PMID 21962087.
- H2O + thromboxane A2 <-> thromboxane B2 in the cytosol. Formation of Thromboxane B2, no gene assigned. PMID 21962087.

Genes: ALOX12B, LOC100026196, DHRS4, LOC103103279, LOC100011195, ENSMODG00000021047, ENSMODG00000025396, ENSMODG00000045811, ENSMODG00000050855, GGT5, GGT7, ENSMODG00000006898, LOC100022333, LTC4S, CYPIIF2, LOC100013359, LOC100013399, LOC100011399, LOC100013446, LOC100013494, PTGS2, ENSMODG00000019692, LOC100016779, HPGDS, ENSMODG00000038827, ENSMODG00000005748, PTGES, PTGES3, PLPP3, ACSL1, ACSL5, ACSL4, ACSL3, SLC27A2, HSD17B10, LOC100024487, LOC100023136, CYP4F22, ALOX5, LOC103105104, GSTZ1, MGST1, MGST3, MGST2, HPGD

Subsystem: Eicosanoid metabolism